A KEGG organism pathway
Organism: Lacticaseibacillus casei 12A (Prokaryotes > Bacteria > Bacilli > Lacticaseibacillus)
The steps and any description are KEGG's general ones. This genome's genes are matched to them by orthology.

## Reactions
  L-Selenocysteine => L-Alanine + Hydrogen selenide. L-Selenocysteine + Reduced acceptor <=> Hydrogen selenide + L-Alanine + Acceptor (R03599, EC 4.4.1.16). Catalysed by cysteine desulfurase / selenocysteine lyase: LCA12A_1398.
  L-Seryl-tRNA(Sec) + Selenophosphoric acid => L-Selenocysteinyl-tRNA(Sec). L-Seryl-tRNA(Sec) + Selenophosphoric acid <=> L-Selenocysteinyl-tRNA(Sec) + Orthophosphate (R08219, EC 2.9.1.1). Catalysed by L-seryl-tRNA(Ser) seleniumtransferase: LCA12A_0407.
  L-Selenocystathionine => Selenohomocysteine. L-Selenocystathionine + H2O <=> Selenohomocysteine + Ammonia + Pyruvate (R04941, EC 4.4.1.13). Catalysed by cysteine-S-conjugate beta-lyase: LCA12A_2484; cysteine-S-conjugate beta-lyase: LCA12A_2183, LCA12A_2540.
  Selenohomocysteine => L-Selenomethionine. Selenohomocysteine + 5-Methyltetrahydropteroyltri-L-glutamate <=> L-Selenomethionine + Tetrahydropteroyltri-L-glutamate (R09365, EC 2.1.1.14). Catalysed by 5-methyltetrahydropteroyltriglutamate--homocysteine methyltransferase: LCA12A_2622.
  L-Selenomethionine => Selenomethionyl-tRNA(Met). ATP + L-Selenomethionine + tRNA(Met) <=> AMP + Diphosphate + Selenomethionyl-tRNA(Met) (R04773, EC 6.1.1.10). Catalysed by methionyl-tRNA synthetase: LCA12A_0273.
  Selenite => Hydrogen selenide. Hydrogen selenide + 3 NADP+ + 3 H2O <=> Selenite + 3 NADPH + 5 H+ (R03596, EC 1.8.1.9). Catalysed by thioredoxin reductase (NADPH): LCA12A_2236.
  Methylselenic acid => Methaneselenol. 2 NADPH + 2 H+ + Methylselenic acid <=> 2 NADP+ + 2 H2O + Methaneselenol (R09372, EC 1.8.1.9). Catalysed by thioredoxin reductase (NADPH): LCA12A_2236.

The pathway described above: Selenocompound metabolism - Lacticaseibacillus casei 12A
KEGG pathway lcx00450
Class: Metabolism > Metabolism of other amino acids
